# Vesicle trafficking > post-Golgi trafficking > vesicle tethering > RAB-GTPase activities > G-class RAB GTPase

Organism: Chara braunii
Source: MapMan bin assignment (PLAZA 5.0)

Genes assigned to this bin (1):
- CBR_g4187

Identifier: 22.3.4.1.7
Parent bin: Vesicle trafficking > post-Golgi trafficking > vesicle tethering > RAB-GTPase activities
